Oxidative phosphorylation in Plectosphaerella cucumerina

Class: Energy metabolism. Proteins placed by automatic annotation (unreviewed entries).

Other members. Genes: B0T11DRAFT_287855 (A0A8K0TAS0), B0T11DRAFT_284763 (A0A8K0TBK6), B0T11DRAFT_280031 (A0A8K0TIF5), B0T11DRAFT_274493 (A0A8K0X4N7)
